Iron-sulfur cluster biosynthesis in Inhella inkyongensis

Class: Cofactor biosynthesis. Proteins placed by automatic annotation (unreviewed entries).

Member: cysteine desulfurase (EC 2.8.1.7). Genes: iscS (HNQ51_002632, A0A840S6J3)
  (sulfur carrier)-H + L-cysteine = (sulfur carrier)-SH + L-alanine [RHEA:43892]
